# Lipid metabolism > galactolipid and sulfolipid biosynthesis > phosphatidate phosphatase

Organism: Utricularia gibba
Source: MapMan bin assignment (PLAZA 5.0)

Genes assigned to this bin (2):
- unitig_32.g11127
- unitig_749.g14261

Identifier: 5.3.1
Parent bin: Lipid metabolism > galactolipid and sulfolipid biosynthesis
